NSAIDs mechanism of action
Organism: Danio rerio. WikiPathways WP5513.
This pathway was inferred from Homo sapiens pathway WP5513.gpml (WP5513_r140914) with a 100.0% conversion rate.
Classified as: drug pathway

Nonsteroidal anti-inflammatory drugs (NSAIDs) work by inhibiting the cyclooxygenase enzymes PTGS1 (COX-1) and PTGS2 (COX-2), with different NSAIDs showing varying selectivity for the COX-2 isoform.  This inhibition blocks the conversion of arachidonic acid into prostaglandins (PGs).  Inspired by Figure 1 in PMID:32322101.

Interactions (the order is not curated; it follows the arrows of the diagram):
1. Tissue injury -> Arachidonic acid
2. Arachidonic acid -> (PGD2, PGE2, PGF2a, PGI2)
3. Arachidonic acid -> (PGG2, PGH2) (catalysed by (ptgs1, ptgs2a), ptgs2a)
4. Arachidonic acid -> PGE2
5. Arachidonic acid -> (PGA1, PGE1, PGE2)
6. (PGD2, PGE2, PGF2a, PGI2) -> (Inflammation, Pain)
7. (PGG2, PGH2) -> Hemostasis
8. PGE2 -> ([Angiogenesis], Cell proliferation, Metastasis)
9. (PGA1, PGE1, PGE2) -> Protection of gastric mucosa
10. (Celecoxib, Rofecoxib) -| ptgs2a
11. (Diclofenac, Ibuprofen, Naproxen) -| (ptgs1, ptgs2a)

Genes and proteins (2): ptgs1, ptgs2a

Metabolites: Diclofenac, Arachidonic acid, PGD2, PGE2, PGF2a, PGI2, PGG2, PGH2, PGA1, PGE1, Ibuprofen, Naproxen, Celecoxib, Rofecoxib

Linked pathways: Angiogenesis
Diagram labels: Non-selective NSAIDs; COX2-selective NSAIDs
Notes on components:
- ptgs1: "COX1" in source
- ptgs2a: "COX2" in source
References:
- Schjerning AM et al. (2020) Cardiovascular effects and safety of (non-aspirin) NSAIDs. Nat Rev Cardiol. PMID 32322101